TRNA-queuosine biosynthesis in Rhodanobacter fulvus Jip2

Class: tRNA modification. Proteins placed by automatic annotation (unreviewed entries).

Member: preQ1 synthase (EC 1.7.1.13). Genes: queF (UU9_08465, I4VRA1)
  7-aminomethyl-7-carbaguanine + 2 NADP(+) = 7-cyano-7-carbaguanine + 2 NADPH + 3 H(+) [RHEA:13409]
Member: tRNA-guanosine(34) preQ1 transglycosylase (EC 2.4.2.29). Genes: tgt (UU9_11793, I4VNB2)
  7-aminomethyl-7-carbaguanine + guanosine(34) in tRNA = 7-aminomethyl-7-carbaguanosine(34) in tRNA + guanine [RHEA:24104]
Member: S-adenosylmethionine:tRNA ribosyltransferase-isomerase (EC 2.4.99.17). Genes: queA (UU9_03318, I4VXA6)
  7-aminomethyl-7-carbaguanosine(34) in tRNA + S-adenosyl-L-methionine = epoxyqueuosine(34) in tRNA + adenine + L-methionine + 2 H(+) [RHEA:32155]
Member: epoxyqueuosine reductase (EC 1.17.99.6). Genes: queG (UU9_15255, I4VKF6)
  epoxyqueuosine(34) in tRNA + AH2 = queuosine(34) in tRNA + A + H2O [RHEA:32159]
